Glutamine biosynthesis in Thermovibrio ammonificans HB-1

Genome GCF_000185805.1 (Aquificota); 5 of 6 orthologous groups present.

- GlnA, Glutamine synthetase (COG0174; EC 6.3.1.2): THEAM_RS03195 (WP_013537387.1, 472 aa)
- GltB1, Glutamate synthase domain 1 (COG0067; EC 1.4.1.13): THEAM_RS01690 (WP_013537086.1, 1446 aa), THEAM_RS05030 (WP_013537754.1, 373 aa)
- GltB2, Glutamate synthase domain 2 (COG0069; EC 1.4.1.13): THEAM_RS01690 (WP_013537086.1, 1446 aa), THEAM_RS05015 (WP_013537751.1, 505 aa)
- GltB3, Glutamate synthase domain 3 (COG0070; EC 1.4.1.13): THEAM_RS01690 (WP_013537086.1, 1446 aa), THEAM_RS05035 (WP_013537755.1, 264 aa)
- GltD, NADPH-dependent glutamate synthase small chain (COG0493; EC 1.4.1.13): THEAM_RS04870 (WP_013537720.1, 482 aa), THEAM_RS06765 (WP_198005513.1, 478 aa)
Not found in this genome: GdhA (COG0334)
